Exchange and demand reactions in Haemophilus felis CCUG 31170
Subsystem of EMBL GEMs Haemophilus felis CCUG 31170, a genome-scale metabolic model of Haemophilus felis CCUG 31170. It holds 237 reactions.

Boundary reactions, extracellular space, both ways: (S)-Propane-1,2-diol; D-Glucose; H2O; 2',3'-Cyclic AMP; 2',3'-Cyclic CMP; 2',3'-Cyclic GMP; 2',3'-Cyclic UMP; H+; 2-Phosphoglycolate; D-Glycerate 2-phosphate; L-Leucine; 3'-AMP; 3'-cmp; 3'-GMP; 3-Hydroxypropanoate; L-alanine-D-glutamate-meso-2,6-diaminoheptanedioate; 3-Phospho-D-glycerate; 3'-UMP; 4-Hydroxyphenylacetaldehyde; L-Alanine; 4-Hydroxy-L-threonine; Chloride; L-alanine-D-glutamate-meso-2,6-diaminoheptanedioate-D-alanine; L-Arabinose; 4-Aminobutanoate; Acetaldehyde; N-Acetyl-D-galactosamine 1-phosphate; N-Acetyl-D-glucosamine 1-phosphate; N-Acetyl-D-glucosamine; Acetate; Choline; N-Acetyl-D-mannosamine; N-Acetylneuraminate; Cis-Aconitate; Phosphate; Adenosine; Inosine; Ammonium; Agmatine; L-Malate; D-Alanyl-D-alanine; L-Asparagine; L-Cysteine; D-Alanine; L-Glutamine; Glycine; L-Serine; L-Threonine; L-Arginine; AMP; Cys-Gly; Maltose; Maltotriose; N-Acetyl-D-glucosamine(anhydrous)N-Acetylmuramic acid; D Arabinose; Fe3+; Ornithine; L-Aspartate; Potassium; L-Proline; Beta-Alanine; Cellobiose; Methanol; Butyrate (n-C4:0); Calcium; Choline sulfate; N,N'-diacetylchitobiose; Citrate; Magnesium; Mn2+; Co2+; Zinc; Succinate; Formate; Cold adapted KDO(2)-lipid (A); CMP; CO2; Coprogen; Coprogen unloaded (no Fe(III)); Cytosine; Cu2+; Cu+; O2; L-Glutamate; Cytidine; Deoxyadenosine; Deoxyinosine; DAMP; Decanoate (n-C10:0); DCMP; Deoxycytidine; Dodecanoate (n-C12:0); DGMP; Deoxyguanosine; Dihydroxyacetone; DIMP; D-Lactate; Dimethyl sulfide; Dimethyl sulfoxide; Deoxyribose; DTMP; DUMP; Deoxyuridine; Phosphoethanolamine KDO(2)-lipid (A); Hexadecanoate (n-C16:0); Hexadecenoate (n-C16:1); Octadecanoate (n-C18:0); Octadecenoate (n-C18:1); Tetradecanoate (n-C14:0); Ethanolamine; Ethanol; H2; Formaldehyde; Fe2+; Enterochelin; Fe-enterobactin; Formamide; D-Fructose; L-Fucose; Fumarate; D-Glucose 1-phosphate; Sn-Glycero-3-phosphocholine; Sn-Glycero-3-phosphoethanolamine; Glycerophosphoglycerol; Sn-Glycero-3-phospho-1-inositol; Glycerophosphoserine; Alpha-D-Galactose 1-phosphate; D-Galactose; Beta D-Galactose; Galactitol; D-Glucosamine; Reduced glutathione; D-Gluconate; D-Glucuronate 1-phosphate; D-Glucuronate; Glycerol 3-phosphate; D-Glyceraldehyde; Glycine betaine; Glycerol 2-phosphate; Glycolate; Glycerol; 4-Amino-4-deoxy-L-arabinose modified core oligosaccharide lipid A (G. metallireducens, variant 1); GMP; Guanosine; Hydrogen peroxide; Hydrogen sulfide; Protoheme; L-Histidine; 4-Hydroxyphenylacetate; Hypoxanthine.
Boundary reactions, extracellular space, both ways: Hexanoate (n-C6:0); Isocitrate; L-Isoleucine; IMP; Indole; Myo-Inositol; KDO(2)-lipid IV(A); Lactose; L-alanine-L-glutamate; KDO(2)-lipid (A); L-Lactate; Maltopentaose; Maltotetraose; D-Mannose; Melibiose; L-Methionine; D-Mannitol; Molybdate; Methanesulfonate; Nitrous oxide; Nicotinate; NMN; Nitrite; UMP; Nitrate; Nitric oxide; Uridine; Oxaloacetate; Octanoate (n-C8:0); Phenylacetaldehyde; Phenylacetic acid; (R)-Pantothenate; Propanal; Propionate (n-C3:0); Phenylpropanoate; Phosphonate; L-Prolinylglycine; O-Phospho-L-serine; Putrescine; Pyridoxamine; Pyruvate; Quinate; UDPglucose; Sulfate; L-Tryptophan; L-Tyrosine; L-Valine; Alpha-D-Ribose 5-phosphate; Raffinose; Spermidine; UDPgalactose; Urea; D-Ribose; Salmochelin-S4-Fe-III; Salmochelin-S4; D-Sorbitol; Shikimate; Sulfite; Sulfur; Sucrose; D-tartrate; Tetrathionate; Thiamin; Thymidine; L-Threonine O-3-phosphate; Trimethylamine; Trimethylamine N-oxide; Trehalose; Thiosulfate; Tetradecenoate (n-C14:1); Tyramine; Phosphotyrosine; UDP-N-acetyl-D-glucosamine; UDP-N-acetyl-D-galactosamine; UDP-D-glucuronate; Uracil; Xanthine; Xanthosine 5'-phosphate; Xanthosine; D-Xylose; L-Xylulose.
Boundary reactions, cytosol, leaves the system: 2-Octaprenyl-6-hydroxyphenol; 4-Hydroxy-benzyl alcohol; 5'-deoxyribose; Bis-molybdopterin guanine dinucleotide; 4-hydroxy-5-methyl-3(2H)-furanone; Lipoate (protein bound).